Aeromonas_bestiarum_S6_bc6__testmultiplegenomes_RAST_fbamodel_SEED_model (TheMEMOLab/SalmonMicrobialGenomeAtlas_SMGA): molybdenum cofactor biosynthesis
Organism: Aeromonas bestiarum
6 reactions and 7 genes.
The model file names no subsystems; reactions are grouped by the subsystem or pathway that their identifiers have in BiGG, VMH, KEGG or MetaCyc, so a group may be only a fragment of its pathway.

reaction | equation | compartment | EC | gene rule | PMID
adenylyltransferase and sulfurtransferase MOCS3 | PPi + Carboxyadenylated-MPT-synthases => ATP + MPT Synthases | cytosol_0 | 2.7.7.80 | Aeromonas_bestiarum_S6_bc6__testmultiplegenomes.RAST.CDS.2050 | -
thiocarboxylated molybdopterin synthase cyclic pyranopterin monophosphate sulfurtransferase | Molybdopterin + 2 MPT Synthases => H2O + 8-amino-2,12,12-trihydroxy-4,4a,5a,6,9,10,11,11a,12,12a-decahydro-[1,3,2]dioxaphosphinino[4',5':5,6]pyrano[3,2-g]pteridine 2-oxide + 2 Thiocarboxylated-MPT-synthases | cytosol_0 | 2.8.1.12 | Aeromonas_bestiarum_S6_bc6__testmultiplegenomes.RAST.CDS.2060 | -
rxn45996_c0 | H2O + (8S)-3',8-cyclo-7,8-dihydroguanosine 5'-triphosphate <=> PPi + 8-amino-2,12,12-trihydroxy-4,4a,5a,6,9,10,11,11a,12,12a-decahydro-[1,3,2]dioxaphosphinino[4',5':5,6]pyrano[3,2-g]pteridine 2-oxide | cytosol_0 | 4.6.1.17 | Aeromonas_bestiarum_S6_bc6__testmultiplegenomes.RAST.CDS.2062 | -
rxn45425_c0 | S-Adenosyl-L-methionine + GTP + A(H2) <=> L-Methionine + H+ + 5'-Deoxyadenosine + an oxidized electron carrier + (8S)-3',8-cyclo-7,8-dihydroguanosine 5'-triphosphate | cytosol_0 | 4.1.99.22 | Aeromonas_bestiarum_S6_bc6__testmultiplegenomes.RAST.CDS.2071 | -
ATP:molybdopterin adenylyltransferase | ATP + Molybdopterin <=> PPi + 5'-O-{[({[(5aR,8R,9aR)-2-amino-4-oxo-6-sulfanyl-7-sulfido-3,5,5a,8,9a,10-hexahydro-4H-pyrano[3,2-g]pteridin-8-yl]methoxy}phosphinato)oxy]phosphinato}adenosine | cytosol_0 | 2.7.7.75 | Aeromonas_bestiarum_S6_bc6__testmultiplegenomes.RAST.CDS.4584 | -
adenylyl molybdopterin molybdate molybdate transferase AMP forming | H+ + Molybdate + 5'-O-{[({[(5aR,8R,9aR)-2-amino-4-oxo-6-sulfanyl-7-sulfido-3,5,5a,8,9a,10-hexahydro-4H-pyrano[3,2-g]pteridin-8-yl]methoxy}phosphinato)oxy]phosphinato}adenosine => H2O + AMP + Mo-molybdopterin | cytosol_0 | 2.10.1.1 | Aeromonas_bestiarum_S6_bc6__testmultiplegenomes.RAST.CDS.2049 or Aeromonas_bestiarum_S6_bc6__testmultiplegenomes.RAST.CDS.2334 | -